EMBL GEMs Parageobacillus toebii NBRC 107807: NAD Metabolism
Organism: Parageobacillus toebii NBRC 107807
5 reactions and 4 genes.
The model file names no subsystems; reactions are grouped by the subsystem or pathway that their identifiers have in BiGG, VMH, KEGG or MetaCyc, so a group may be only a fragment of its pathway.

1. Nicotinate-mononucleotide adenylyltransferase, EC 6.3.5.1
   ATP + Deamino-NAD+ + L-Glutamine + H2O -> AMP + L-Glutamate + H+ + NAD+ + Diphosphate  (cytosol)
   Genes: nadE [WP_015864634_1]

2. Nicotinamide ribonucleotide phosphohydrolase, EC 3.1.3.5
   H2O + NMN -> Phosphate + N Ribosylnicotinamide C11H15N2O5  (cytosol)
   Genes: WP_062755815.1

3. Purine nucleoside phosphorylase, EC 2.4.2.1
   Phosphate + N Ribosylnicotinamide C11H15N2O5 <-> H+ + Nicotinamide + Alpha-D-Ribose 1-phosphate  (cytosol)
   Genes: deoD [WP_015864038_1] or JTI59_RS08090 [WP_062752819_1]

4. Nicotinate D-ribonucleotide synthase (ATP), EC 2.7.1.173
   ATP + Nicotinate D-ribonucleoside -> ADP + H+ + Nicotinate D-ribonucleotide  (cytosol)
   Genes: WP_062755815.1

5. 5'-nucleotidase, EC 3.1.3.5
   H2O + Nicotinate D-ribonucleotide -> Phosphate + Nicotinate D-ribonucleoside  (cytosol)

Genes: nadE, WP_062755815.1, deoD, JTI59_RS08090